One subsystem of AGORA2 Staphylococcus intermedius NCTC 11048, a genome-scale metabolic model of Staphylococcus intermedius NCTC 11048, version 2.01: 4 reactions and 4 genes.

reaction | equation | compartment | EC | gene rule | PMID
Acetylornithine deacetylase, reversible | N(2)-acetyl-L-ornithine + H2O <=> Acetate + Ornithine | cytosol | 3.5.1.14, 3.5.1.16 | SINT_RS02135 or SINT_RS02845 | -
ornithine carbamoyltransferase | Carbamoyl phosphate + Ornithine <=> L-citrulline + H+ + phosphate | cytosol | 2.1.3.3 | SINT_RS07045 | -
Arginase | L-arginine + H2O => Ornithine + Urea | cytosol | 3.5.3.1 | SINT_RS06585 | -
L-Glutamate 5-Semialdehyde Dehydratase (Spontaneous) | L-Glutamate 5-semialdehyde => 1-Pyrroline-5-carboxylate + H2O + H+ | cytosol | - | - | -

Subsystem: Urea cycle